L-arginine biosynthesis in Geobacillus kaustophilus HTA426

Class: Amino-acid biosynthesis. Proteins placed by automatic annotation (unreviewed entries).

Sub-pathway: N(2)-acetyl-L-ornithine from L-glutamate
Step 4 of 4: acetylornithine transaminase (EC 2.6.1.11). Genes: argD (GK0793, Q5L1V2)
  N(2)-acetyl-L-ornithine + 2-oxoglutarate = N-acetyl-L-glutamate 5-semialdehyde + L-glutamate [RHEA:18049]

Sub-pathway: carbamoyl phosphate from bicarbonate
Step 1 of 1: carbamoyl-phosphate synthase (glutamine-hydrolyzing) (EC 6.3.5.5). Genes: carA (GK1151, Q5L0U4), carA (GK0794, Q5L1V1)
  hydrogencarbonate + L-glutamine + 2 ATP + H2O = carbamoyl phosphate + L-glutamate + 2 ADP + phosphate + 2 H(+) [RHEA:18633]
  L-glutamine + H2O = L-glutamate + NH4(+) [RHEA:15889]
Step 1 of 1: carbamoyl-phosphate synthase (glutamine-hydrolyzing) (EC 6.3.5.5); carbamoyl-phosphate synthase (ammonia) (EC 6.3.4.16). Genes: carB (GK1152, Q5L0U3), carB (GK0795, Q5L1V0)
  hydrogencarbonate + L-glutamine + 2 ATP + H2O = carbamoyl phosphate + L-glutamate + 2 ADP + phosphate + 2 H(+) [RHEA:18633]
  hydrogencarbonate + NH4(+) + 2 ATP = carbamoyl phosphate + 2 ADP + phosphate + 2 H(+) [RHEA:18029]

Sub-pathway: L-arginine from L-ornithine and carbamoyl phosphate
Step 1 of 3: ornithine carbamoyltransferase (EC 2.1.3.3). Genes: argF (GK0796, Q5L1U9)
  carbamoyl phosphate + L-ornithine = L-citrulline + phosphate + H(+) [RHEA:19513]
